Glycine biosynthesis in Tardiphaga robiniae

Class: Amino-acid biosynthesis. Proteins placed by automatic annotation (unreviewed entries).

Sub-pathway: glycine from L-serine
Step 1 of 1: glycine hydroxymethyltransferase (EC 2.1.2.1). Genes: glyA (A4A58_27235, A0A161QQM0), glyA (A4A58_17010, A0A163XHL8)
  (6R)-5,10-methylene-5,6,7,8-tetrahydrofolate + glycine + H2O = (6S)-5,6,7,8-tetrahydrofolate + L-serine [RHEA:15481]
